One subsystem of EMBL GEMs Streptococcus henryi DSM 19005, a genome-scale metabolic model of Streptococcus henryi DSM 19005: 3 reactions and 2 genes.
The model file names no subsystems; reactions are grouped by the subsystem or pathway that their identifiers have in BiGG, VMH, KEGG or MetaCyc, so a group may be only a fragment of its pathway.

1. Acyl Carrier Protein Synthase, EC 3.6.1.-
   CoA + H2O -> 2 H+ + Pantetheine 4'-phosphate + Adenosine 3',5'-bisphosphate  (cytosol)
   Genes: WP_018164758.1

2. 5,10-methylenetetrahydrofolate reductase (FADH2), EC 1.7.99.5
   FADH2 + H+ + 5,10-Methylenetetrahydrofolate -> 5-Methyltetrahydrofolate + FAD  (cytosol)

3. Phosphopantothenate-cysteine ligase, EC 6.3.2.5
   D-4'-Phosphopantothenate + CTP + L-Cysteine -> N-((R)-4-Phosphopantothenoyl)-L-cysteine + CDP + H+ + Phosphate  (cytosol)
   Genes: WP_018164349.1

Genes: WP_018164758.1, WP_018164349.1

Subsystem: Vitamins and Cofactor Biosynthesis